A KEGG organism pathway
Organism: Panicum virgatum (switchgrass) (Eukaryotes > Plants > Monocots > Grass family)
The steps and any description are KEGG's general ones. This genome's genes are matched to them by orthology.

Reaction sequence 1:
1) L-Phenylalanine => trans-Cinnamate. L-Phenylalanine <=> trans-Cinnamate + Ammonia (R00697, EC 4.3.1.24, 4.3.1.25). Catalysed by phenylalanine ammonia-lyase: 120642390, 120656507, 120656508, 120656509, 120683054, 120709314, 120709328; phenylalanine/tyrosine ammonia-lyase: 120656506, 120709319.
2) trans-Cinnamate => 4-Coumarate. trans-Cinnamate + [Reduced NADPH---hemoprotein reductase] + Oxygen <=> 4-Coumarate + [Oxidized NADPH---hemoprotein reductase] + H2O (R02253, EC 1.14.14.91). Catalysed by trans-cinnamate 4-monooxygenase: 120655693, 120665912, 120676246, 120699130, 120701233, 120708487.
3) New starting compound: L-Tyrosine => 4-Coumarate. L-Tyrosine <=> 4-Coumarate + Ammonia (R00737, EC 4.3.1.25). Catalysed by phenylalanine/tyrosine ammonia-lyase: 120656506, 120709319.
4) 4-Coumarate => p-Coumaroyl-CoA. ATP + 4-Coumarate + CoA <=> AMP + Diphosphate + p-Coumaroyl-CoA (R01616, EC 6.2.1.12). Catalysed by 4-coumarate--CoA ligase: 120639337, 120640568, 120642947, 120644088, 120644113, 120647275, 120647782, 120648265, 120650515, 120650517, 120656896, 120669170, 120671457, 120676931, 120678546, 120678686, 120679861, 120680722, 120685854, 120687300, 120688820, 120691323, 120692023, 120704927, 120710391, 120711918, 120712123, 120712515.
5) p-Coumaroyl-CoA => 4-Hydroxycinnamyl aldehyde. 4-Hydroxycinnamyl aldehyde + CoA + NADP+ <=> p-Coumaroyl-CoA + NADPH + H+ (R01615, EC 1.2.1.44). Catalysed by cinnamoyl-CoA reductase: 120641267, 120645913, 120654849, 120654851, 120657571, 120657572, 120673417, 120673500, 120673639, 120677484, 120678047, 120702575, 120702837, 120712484.
6) 4-Hydroxycinnamyl aldehyde => 4-Coumaryl alcohol. 4-Hydroxycinnamyl aldehyde + NADPH + H+ <=> 4-Coumaryl alcohol + NADP+ (R07437, EC 1.1.1.195). Catalysed by cinnamyl-alcohol dehydrogenase: 120640418, 120640525, 120641749, 120650485, 120654896, 120670581, 120678524, 120678978, 120678985, 120679008, 120683811, 120688547, 120696055, 120711764, 120711765.
7) From the product of step 4: p-Coumaroyl-CoA => 4-Coumaroylshikimate. p-Coumaroyl-CoA + Shikimate <=> CoA + 4-Coumaroylshikimate (R02416, EC 2.3.1.133). Catalysed by shikimate O-hydroxycinnamoyltransferase: 120644831, 120657469, 120660696, 120662511, 120663758, 120668417, 120679454, 120695161, 120695676, 120695678, 120696885, 120702845, 120706271, 120709645, 120711518, 120712486.
8) 4-Coumaroylshikimate => 5-O-Caffeoylshikimic acid. 4-Coumaroylshikimate + [Reduced NADPH---hemoprotein reductase] + Oxygen <=> 5-O-Caffeoylshikimic acid + [Oxidized NADPH---hemoprotein reductase] + H2O (R06582, EC 1.14.14.96). Catalysed by 5-O-(4-coumaroyl)-D-quinate 3'-monooxygenase: 120665065, 120673263, 120698273.
9) 5-O-Caffeoylshikimic acid => Caffeoyl-CoA. 5-O-Caffeoylshikimic acid + CoA <=> Caffeoyl-CoA + Shikimate (R07433, EC 2.3.1.133). Catalysed by shikimate O-hydroxycinnamoyltransferase: 120644831, 120657469, 120660696, 120662511, 120663758, 120668417, 120679454, 120695161, 120695676, 120695678, 120696885, 120702845, 120706271, 120709645, 120711518, 120712486.
10) Caffeoyl-CoA => Feruloyl-CoA. S-Adenosyl-L-methionine + Caffeoyl-CoA <=> S-Adenosyl-L-homocysteine + Feruloyl-CoA (R01942, EC 2.1.1.104). Catalysed by caffeoyl-CoA O-methyltransferase: 120658894, 120669636, 120682561, 120702721.
11) Feruloyl-CoA => Coniferyl aldehyde. Coniferyl aldehyde + CoA + NADP+ <=> Feruloyl-CoA + NADPH + H+ (R02193, EC 1.2.1.44). Catalysed by cinnamoyl-CoA reductase: 120641267, 120645913, 120654849, 120654851, 120657571, 120657572, 120673417, 120673500, 120673639, 120677484, 120678047, 120702575, 120702837, 120712484.
12) Coniferyl aldehyde => Coniferyl alcohol. Coniferyl alcohol + NADP+ <=> Coniferyl aldehyde + NADPH + H+ (R02593, EC 1.1.1.195). Catalysed by cinnamyl-alcohol dehydrogenase: 120640418, 120640525, 120641749, 120650485, 120654896, 120670581, 120678524, 120678978, 120678985, 120679008, 120683811, 120688547, 120696055, 120711764, 120711765.
13) From the product of step 11: Coniferyl aldehyde => 5-Hydroxyconiferaldehyde. Coniferyl aldehyde + NADPH + H+ + Oxygen <=> 5-Hydroxyconiferaldehyde + NADP+ + H2O (R06572, EC 1.14.13.-). Catalysed by ferulate-5-hydroxylase: 120648449, 120688435.
14) 5-Hydroxyconiferaldehyde => Sinapoyl aldehyde. 5-Hydroxyconiferaldehyde + S-Adenosyl-L-methionine <=> Sinapoyl aldehyde + S-Adenosyl-L-homocysteine (R06576, EC 2.1.1.68). Catalysed by caffeic acid 3-O-methyltransferase / acetylserotonin O-methyltransferase / flavone 3'-O-methyltransferase: 120658570, 120680242, 120711449.
15) Sinapoyl aldehyde => Sinapyl alcohol. Sinapyl alcohol + NADP+ <=> Sinapoyl aldehyde + NADPH + H+ (R03918, EC 1.1.1.195). Catalysed by cinnamyl-alcohol dehydrogenase: 120640418, 120640525, 120641749, 120650485, 120654896, 120670581, 120678524, 120678978, 120678985, 120679008, 120683811, 120688547, 120696055, 120711764, 120711765.

Further reactions:
- trans-Cinnamate => Cinnamoyl-CoA. ATP + trans-Cinnamate + CoA <=> AMP + Diphosphate + Cinnamoyl-CoA (R02255, EC 6.2.1.12). Catalysed by 4-coumarate--CoA ligase: 120639337, 120640568, 120642947, 120644088, 120644113, 120647275, 120647782, 120648265, 120650515, 120650517, 120656896, 120669170, 120671457, 120676931, 120678546, 120678686, 120679861, 120680722, 120685854, 120687300, 120688820, 120691323, 120692023, 120704927, 120710391, 120711918, 120712123, 120712515.
- Cinnamoyl-CoA => Cinnamaldehyde. Cinnamaldehyde + CoA + NADP+ <=> Cinnamoyl-CoA + NADPH + H+ (R02506, EC 1.2.1.44). Catalysed by cinnamoyl-CoA reductase: 120641267, 120645913, 120654849, 120654851, 120657571, 120657572, 120673417, 120673500, 120673639, 120677484, 120678047, 120702575, 120702837, 120712484.
- Cinnamoyl-CoA => p-Coumaroyl-CoA. Cinnamoyl-CoA + [Reduced NADPH---hemoprotein reductase] + Oxygen <=> p-Coumaroyl-CoA + [Oxidized NADPH---hemoprotein reductase] + H2O (R08815, EC 1.14.14.91). Catalysed by trans-cinnamate 4-monooxygenase: 120655693, 120665912, 120676246, 120699130, 120701233, 120708487.
- p-Coumaroyl-CoA => p-Coumaroyl quinic acid. p-Coumaroyl-CoA + Quinate <=> CoA + p-Coumaroyl quinic acid (R07432, EC 2.3.1.133). Catalysed by shikimate O-hydroxycinnamoyltransferase: 120644831, 120657469, 120660696, 120662511, 120663758, 120668417, 120679454, 120695161, 120695676, 120695678, 120696885, 120702845, 120706271, 120709645, 120711518, 120712486.
- p-Coumaroyl quinic acid => Chlorogenate. p-Coumaroyl quinic acid + [Reduced NADPH---hemoprotein reductase] + Oxygen <=> Chlorogenate + [Oxidized NADPH---hemoprotein reductase] + H2O (R04342, EC 1.14.14.96). Catalysed by 5-O-(4-coumaroyl)-D-quinate 3'-monooxygenase: 120665065, 120673263, 120698273.
- Chlorogenate => Caffeoyl-CoA. Caffeoyl-CoA + Quinate <=> CoA + Chlorogenate (R01945, EC 2.3.1.133). Catalysed by shikimate O-hydroxycinnamoyltransferase: 120644831, 120657469, 120660696, 120662511, 120663758, 120668417, 120679454, 120695161, 120695676, 120695678, 120696885, 120702845, 120706271, 120709645, 120711518, 120712486.
- Caffeoyl-CoA => Caffeic aldehyde. Caffeic aldehyde + CoA + NADP+ <=> Caffeoyl-CoA + NADPH + H+ (R01941, EC 1.2.1.44). Catalysed by cinnamoyl-CoA reductase: 120641267, 120645913, 120654849, 120654851, 120657571, 120657572, 120673417, 120673500, 120673639, 120677484, 120678047, 120702575, 120702837, 120712484.
- Caffeic aldehyde => Caffeyl alcohol. Caffeic aldehyde + NADPH + H+ <=> Caffeyl alcohol + NADP+ (R06571, EC 1.1.1.195). Catalysed by cinnamyl-alcohol dehydrogenase: 120640418, 120640525, 120641749, 120650485, 120654896, 120670581, 120678524, 120678978, 120678985, 120679008, 120683811, 120688547, 120696055, 120711764, 120711765.
- Caffeyl alcohol => Coniferyl alcohol. Caffeyl alcohol + S-Adenosyl-L-methionine <=> Coniferyl alcohol + S-Adenosyl-L-homocysteine (R06575, EC 2.1.1.68). Catalysed by caffeic acid 3-O-methyltransferase / acetylserotonin O-methyltransferase / flavone 3'-O-methyltransferase: 120658570, 120680242, 120711449.
- Coniferyl alcohol <=> Guaiacyl lignin (R02596, EC 1.11.1.7). Catalysed by peroxidase: 120639146, 120640975, 120641326, 120641864, 120642003, 120642038, 120642197, 120642353, 120642437, 120642845, 120643171, 120643407, 120644195, 120646175, 120646739, 120646740, 120647522, 120647781, 120648032, 120648090, 120648122, 120648206, 120648725, 120648726, 120648799, 120648800, 120648898, 120649672, 120649673, 120650532, 120651462, 120651464, 120651550, 120651846, 120651970, 120652251, 120652253, 120652433, 120652692, 120654725, 120655215, 120655216, 120655217, 120655221, 120655222, 120656882, 120657202, 120658491, 120658492, 120658936, 120659017, 120659019, 120659021, 120659037, 120659059, 120659181, 120659225, 120659226, 120659853, 120659860, 120660371, 120660971, 120661181, 120661972, 120661973, 120661974, 120662167, 120662169, 120662170, 120662758, 120662948, 120664175, 120664178, 120664179, 120664547, 120665032, 120665033, 120665401, 120665725, 120666363, 120666613, 120667288, 120667289, 120667346, 120667462, 120668426, 120668477, 120668581, 120668625, 120668626, 120669490, 120669825, 120669902, 120669909, 120670159, 120670255, 120670619, 120670962, 120670963, 120670964, 120671014, 120671455, 120671936, 120672460, 120672675, 120674159, 120674291, 120674465, 120674619, 120675600, 120675606, 120676021, 120676023, 120676295, 120676427, 120676514, 120676667, 120677249, 120677524, 120678394, 120679630, 120680551, 120681659, 120681945, 120682513, 120683085, 120683216, 120683733, 120683755, 120683852, 120686256, 120686361, 120687613, 120688129, 120688132, 120688818, 120689232, 120689337, 120690010, 120690161, 120690758, 120691127, 120691360, 120692657, 120692690, 120692722, 120692817, 120692827, 120692926, 120693031, 120693976, 120694645, 120694658, 120694659, 120694839, 120694841, 120694842, 120695292, 120695302, 120695311, 120695322, 120695331, 120695413, 120695593, 120695594, 120695620, 120695801, 120695816, 120695817, 120696044, 120696165, 120696244, 120696245, 120696525, 120696910, 120697370, 120697372, 120697517, 120697519, 120698236, 120698237, 120698617, 120698938, 120699649, 120700568, 120701201, 120701202, 120701203, 120701204, 120701205, 120701350, 120701351, 120703298, 120703401, 120703552, 120703656, 120703657, 120703658, 120703659, 120704244, 120704339, 120704340, 120704717, 120705125, 120705150, 120705248, 120705650, 120706429, 120706430, 120706431, 120706432, 120706434, 120706435, 120706497, 120706644, 120706646, 120706785, 120706786, 120706787, 120706790, 120706791, 120706936, 120706938, 120707128, 120708310, 120709434, 120709457, 120709741, 120710109, 120710338, 120710564, 120710565, 120710710, 120711181, 120712976, 120713340, 120713442; peroxiredoxin 6: 120661970, 120696243.
- Coniferyl alcohol => 5-Hydroxyconiferyl alcohol. Coniferyl alcohol + NADPH + H+ + Oxygen <=> 5-Hydroxyconiferyl alcohol + NADP+ + H2O (R06573, EC 1.14.13.-). Catalysed by ferulate-5-hydroxylase: 120648449, 120688435.
- 5-Hydroxyconiferyl alcohol => Sinapyl alcohol. 5-Hydroxyconiferyl alcohol + S-Adenosyl-L-methionine <=> Sinapyl alcohol + S-Adenosyl-L-homocysteine (R06577, EC 2.1.1.68). Catalysed by caffeic acid 3-O-methyltransferase / acetylserotonin O-methyltransferase / flavone 3'-O-methyltransferase: 120658570, 120680242, 120711449.
- Sinapyl alcohol <=> Syringyl lignin (R03919, EC 1.11.1.7). Catalysed by peroxidase: 120639146, 120640975, 120641326, 120641864, 120642003, 120642038, 120642197, 120642353, 120642437, 120642845, 120643171, 120643407, 120644195, 120646175, 120646739, 120646740, 120647522, 120647781, 120648032, 120648090, 120648122, 120648206, 120648725, 120648726, 120648799, 120648800, 120648898, 120649672, 120649673, 120650532, 120651462, 120651464, 120651550, 120651846, 120651970, 120652251, 120652253, 120652433, 120652692, 120654725, 120655215, 120655216, 120655217, 120655221, 120655222, 120656882, 120657202, 120658491, 120658492, 120658936, 120659017, 120659019, 120659021, 120659037, 120659059, 120659181, 120659225, 120659226, 120659853, 120659860, 120660371, 120660971, 120661181, 120661972, 120661973, 120661974, 120662167, 120662169, 120662170, 120662758, 120662948, 120664175, 120664178, 120664179, 120664547, 120665032, 120665033, 120665401, 120665725, 120666363, 120666613, 120667288, 120667289, 120667346, 120667462, 120668426, 120668477, 120668581, 120668625, 120668626, 120669490, 120669825, 120669902, 120669909, 120670159, 120670255, 120670619, 120670962, 120670963, 120670964, 120671014, 120671455, 120671936, 120672460, 120672675, 120674159, 120674291, 120674465, 120674619, 120675600, 120675606, 120676021, 120676023, 120676295, 120676427, 120676514, 120676667, 120677249, 120677524, 120678394, 120679630, 120680551, 120681659, 120681945, 120682513, 120683085, 120683216, 120683733, 120683755, 120683852, 120686256, 120686361, 120687613, 120688129, 120688132, 120688818, 120689232, 120689337, 120690010, 120690161, 120690758, 120691127, 120691360, 120692657, 120692690, 120692722, 120692817, 120692827, 120692926, 120693031, 120693976, 120694645, 120694658, 120694659, 120694839, 120694841, 120694842, 120695292, 120695302, 120695311, 120695322, 120695331, 120695413, 120695593, 120695594, 120695620, 120695801, 120695816, 120695817, 120696044, 120696165, 120696244, 120696245, 120696525, 120696910, 120697370, 120697372, 120697517, 120697519, 120698236, 120698237, 120698617, 120698938, 120699649, 120700568, 120701201, 120701202, 120701203, 120701204, 120701205, 120701350, 120701351, 120703298, 120703401, 120703552, 120703656, 120703657, 120703658, 120703659, 120704244, 120704339, 120704340, 120704717, 120705125, 120705150, 120705248, 120705650, 120706429, 120706430, 120706431, 120706432, 120706434, 120706435, 120706497, 120706644, 120706646, 120706785, 120706786, 120706787, 120706790, 120706791, 120706936, 120706938, 120707128, 120708310, 120709434, 120709457, 120709741, 120710109, 120710338, 120710564, 120710565, 120710710, 120711181, 120712976, 120713340, 120713442; peroxiredoxin 6: 120661970, 120696243.
- 5-Hydroxyconiferyl alcohol <=> 5-Hydroxy-guaiacyl lignin (R07443, EC 1.11.1.7). Catalysed by peroxidase: 120639146, 120640975, 120641326, 120641864, 120642003, 120642038, 120642197, 120642353, 120642437, 120642845, 120643171, 120643407, 120644195, 120646175, 120646739, 120646740, 120647522, 120647781, 120648032, 120648090, 120648122, 120648206, 120648725, 120648726, 120648799, 120648800, 120648898, 120649672, 120649673, 120650532, 120651462, 120651464, 120651550, 120651846, 120651970, 120652251, 120652253, 120652433, 120652692, 120654725, 120655215, 120655216, 120655217, 120655221, 120655222, 120656882, 120657202, 120658491, 120658492, 120658936, 120659017, 120659019, 120659021, 120659037, 120659059, 120659181, 120659225, 120659226, 120659853, 120659860, 120660371, 120660971, 120661181, 120661972, 120661973, 120661974, 120662167, 120662169, 120662170, 120662758, 120662948, 120664175, 120664178, 120664179, 120664547, 120665032, 120665033, 120665401, 120665725, 120666363, 120666613, 120667288, 120667289, 120667346, 120667462, 120668426, 120668477, 120668581, 120668625, 120668626, 120669490, 120669825, 120669902, 120669909, 120670159, 120670255, 120670619, 120670962, 120670963, 120670964, 120671014, 120671455, 120671936, 120672460, 120672675, 120674159, 120674291, 120674465, 120674619, 120675600, 120675606, 120676021, 120676023, 120676295, 120676427, 120676514, 120676667, 120677249, 120677524, 120678394, 120679630, 120680551, 120681659, 120681945, 120682513, 120683085, 120683216, 120683733, 120683755, 120683852, 120686256, 120686361, 120687613, 120688129, 120688132, 120688818, 120689232, 120689337, 120690010, 120690161, 120690758, 120691127, 120691360, 120692657, 120692690, 120692722, 120692817, 120692827, 120692926, 120693031, 120693976, 120694645, 120694658, 120694659, 120694839, 120694841, 120694842, 120695292, 120695302, 120695311, 120695322, 120695331, 120695413, 120695593, 120695594, 120695620, 120695801, 120695816, 120695817, 120696044, 120696165, 120696244, 120696245, 120696525, 120696910, 120697370, 120697372, 120697517, 120697519, 120698236, 120698237, 120698617, 120698938, 120699649, 120700568, 120701201, 120701202, 120701203, 120701204, 120701205, 120701350, 120701351, 120703298, 120703401, 120703552, 120703656, 120703657, 120703658, 120703659, 120704244, 120704339, 120704340, 120704717, 120705125, 120705150, 120705248, 120705650, 120706429, 120706430, 120706431, 120706432, 120706434, 120706435, 120706497, 120706644, 120706646, 120706785, 120706786, 120706787, 120706790, 120706791, 120706936, 120706938, 120707128, 120708310, 120709434, 120709457, 120709741, 120710109, 120710338, 120710564, 120710565, 120710710, 120711181, 120712976, 120713340, 120713442; peroxiredoxin 6: 120661970, 120696243.
- Caffeic aldehyde => Coniferyl aldehyde. Caffeic aldehyde + S-Adenosyl-L-methionine <=> Coniferyl aldehyde + S-Adenosyl-L-homocysteine (R06574, EC 2.1.1.68). Catalysed by caffeic acid 3-O-methyltransferase / acetylserotonin O-methyltransferase / flavone 3'-O-methyltransferase: 120658570, 120680242, 120711449.
- Coniferyl aldehyde => Ferulate. Coniferyl aldehyde + H2O + NAD+ <=> Ferulate + NADH + H+ (R05700, EC 1.2.1.68). Catalysed by coniferyl-aldehyde dehydrogenase: 120672757, 120672760, 120673236, 120703798, 120707251, 120707252.
- Ferulate => Feruloyl-CoA. ATP + Ferulate + CoA <=> AMP + Diphosphate + Feruloyl-CoA (R02194, EC 6.2.1.12). Catalysed by 4-coumarate--CoA ligase: 120639337, 120640568, 120642947, 120644088, 120644113, 120647275, 120647782, 120648265, 120650515, 120650517, 120656896, 120669170, 120671457, 120676931, 120678546, 120678686, 120679861, 120680722, 120685854, 120687300, 120688820, 120691323, 120692023, 120704927, 120710391, 120711918, 120712123, 120712515.
- 5-Hydroxyferuloyl-CoA => 5-Hydroxyconiferaldehyde. 5-Hydroxyferuloyl-CoA + NADPH + H+ <=> 5-Hydroxyconiferaldehyde + CoA + NADP+ (R06569, EC 1.2.1.44). Catalysed by cinnamoyl-CoA reductase: 120641267, 120645913, 120654849, 120654851, 120657571, 120657572, 120673417, 120673500, 120673639, 120677484, 120678047, 120702575, 120702837, 120712484.
- 5-Hydroxyconiferaldehyde => 5-Hydroxyconiferyl alcohol. 5-Hydroxyconiferaldehyde + NADPH + H+ <=> 5-Hydroxyconiferyl alcohol + NADP+ (R06570, EC 1.1.1.195). Catalysed by cinnamyl-alcohol dehydrogenase: 120640418, 120640525, 120641749, 120650485, 120654896, 120670581, 120678524, 120678978, 120678985, 120679008, 120683811, 120688547, 120696055, 120711764, 120711765.
- 5-Hydroxyferuloyl-CoA => Sinapoyl-CoA. 5-Hydroxyferuloyl-CoA + S-Adenosyl-L-methionine <=> Sinapoyl-CoA + S-Adenosyl-L-homocysteine (R06578, EC 2.1.1.104). Catalysed by caffeoyl-CoA O-methyltransferase: 120658894, 120669636, 120682561, 120702721.
- Sinapoyl-CoA => Sinapoyl aldehyde. Sinapoyl aldehyde + CoA + NADP+ <=> Sinapoyl-CoA + NADPH + H+ (R02220, EC 1.2.1.44). Catalysed by cinnamoyl-CoA reductase: 120641267, 120645913, 120654849, 120654851, 120657571, 120657572, 120673417, 120673500, 120673639, 120677484, 120678047, 120702575, 120702837, 120712484.
- Sinapoyl aldehyde => Sinapate. Sinapoyl aldehyde + NAD+ + H2O <=> Sinapate + NADH + H+ (R07441, EC 1.2.1.68). Catalysed by coniferyl-aldehyde dehydrogenase: 120672757, 120672760, 120673236, 120703798, 120707251, 120707252.
- Sinapate => Sinapoyl-CoA. ATP + Sinapate + CoA <=> AMP + Diphosphate + Sinapoyl-CoA (R02221, EC 6.2.1.12). Catalysed by 4-coumarate--CoA ligase: 120639337, 120640568, 120642947, 120644088, 120644113, 120647275, 120647782, 120648265, 120650515, 120650517, 120656896, 120669170, 120671457, 120676931, 120678546, 120678686, 120679861, 120680722, 120685854, 120687300, 120688820, 120691323, 120692023, 120704927, 120710391, 120711918, 120712123, 120712515.
- Sinapoyl aldehyde => Sinapate. Sinapoyl aldehyde + NADP+ + H2O <=> Sinapate + NADPH + H+ (R07442, EC 1.2.1.68). Catalysed by coniferyl-aldehyde dehydrogenase: 120672757, 120672760, 120673236, 120703798, 120707251, 120707252.
- Ferulate => 5-Hydroxyferulic acid. Ferulate + NADPH + H+ + Oxygen <=> 5-Hydroxyferulic acid + NADP+ + H2O (R07440, EC 1.14.13.-). Catalysed by ferulate-5-hydroxylase: 120648449, 120688435.
- 5-Hydroxyferulic acid => Sinapate. S-Adenosyl-L-methionine + 5-Hydroxyferulic acid <=> S-Adenosyl-L-homocysteine + Sinapate (R02379, EC 2.1.1.68). Catalysed by caffeic acid 3-O-methyltransferase / acetylserotonin O-methyltransferase / flavone 3'-O-methyltransferase: 120658570, 120680242, 120711449.
- 5-Hydroxyferulic acid => 5-Hydroxyferuloyl-CoA. 5-Hydroxyferulic acid + CoA + ATP <=> 5-Hydroxyferuloyl-CoA + AMP + Diphosphate (R06583, EC 6.2.1.12). Catalysed by 4-coumarate--CoA ligase: 120639337, 120640568, 120642947, 120644088, 120644113, 120647275, 120647782, 120648265, 120650515, 120650517, 120656896, 120669170, 120671457, 120676931, 120678546, 120678686, 120679861, 120680722, 120685854, 120687300, 120688820, 120691323, 120692023, 120704927, 120710391, 120711918, 120712123, 120712515.
- Coniferyl aldehyde => Ferulate. Coniferyl aldehyde + H2O + NADP+ <=> Ferulate + NADPH + H+ (R05701, EC 1.2.1.68). Catalysed by coniferyl-aldehyde dehydrogenase: 120672757, 120672760, 120673236, 120703798, 120707251, 120707252.
- Caffeate => Caffeoyl-CoA. ATP + Caffeate + CoA <=> AMP + Diphosphate + Caffeoyl-CoA (R01943, EC 6.2.1.12). Catalysed by 4-coumarate--CoA ligase: 120639337, 120640568, 120642947, 120644088, 120644113, 120647275, 120647782, 120648265, 120650515, 120650517, 120656896, 120669170, 120671457, 120676931, 120678546, 120678686, 120679861, 120680722, 120685854, 120687300, 120688820, 120691323, 120692023, 120704927, 120710391, 120711918, 120712123, 120712515.
- Caffeate => Ferulate. S-Adenosyl-L-methionine + Caffeate <=> S-Adenosyl-L-homocysteine + Ferulate (R03366, EC 2.1.1.68). Catalysed by caffeic acid 3-O-methyltransferase / acetylserotonin O-methyltransferase / flavone 3'-O-methyltransferase: 120658570, 120680242, 120711449.
- 4-Coumaryl alcohol <=> p-Hydroxyphenyl lignin (R04007, EC 1.11.1.7). Catalysed by peroxidase: 120639146, 120640975, 120641326, 120641864, 120642003, 120642038, 120642197, 120642353, 120642437, 120642845, 120643171, 120643407, 120644195, 120646175, 120646739, 120646740, 120647522, 120647781, 120648032, 120648090, 120648122, 120648206, 120648725, 120648726, 120648799, 120648800, 120648898, 120649672, 120649673, 120650532, 120651462, 120651464, 120651550, 120651846, 120651970, 120652251, 120652253, 120652433, 120652692, 120654725, 120655215, 120655216, 120655217, 120655221, 120655222, 120656882, 120657202, 120658491, 120658492, 120658936, 120659017, 120659019, 120659021, 120659037, 120659059, 120659181, 120659225, 120659226, 120659853, 120659860, 120660371, 120660971, 120661181, 120661972, 120661973, 120661974, 120662167, 120662169, 120662170, 120662758, 120662948, 120664175, 120664178, 120664179, 120664547, 120665032, 120665033, 120665401, 120665725, 120666363, 120666613, 120667288, 120667289, 120667346, 120667462, 120668426, 120668477, 120668581, 120668625, 120668626, 120669490, 120669825, 120669902, 120669909, 120670159, 120670255, 120670619, 120670962, 120670963, 120670964, 120671014, 120671455, 120671936, 120672460, 120672675, 120674159, 120674291, 120674465, 120674619, 120675600, 120675606, 120676021, 120676023, 120676295, 120676427, 120676514, 120676667, 120677249, 120677524, 120678394, 120679630, 120680551, 120681659, 120681945, 120682513, 120683085, 120683216, 120683733, 120683755, 120683852, 120686256, 120686361, 120687613, 120688129, 120688132, 120688818, 120689232, 120689337, 120690010, 120690161, 120690758, 120691127, 120691360, 120692657, 120692690, 120692722, 120692817, 120692827, 120692926, 120693031, 120693976, 120694645, 120694658, 120694659, 120694839, 120694841, 120694842, 120695292, 120695302, 120695311, 120695322, 120695331, 120695413, 120695593, 120695594, 120695620, 120695801, 120695816, 120695817, 120696044, 120696165, 120696244, 120696245, 120696525, 120696910, 120697370, 120697372, 120697517, 120697519, 120698236, 120698237, 120698617, 120698938, 120699649, 120700568, 120701201, 120701202, 120701203, 120701204, 120701205, 120701350, 120701351, 120703298, 120703401, 120703552, 120703656, 120703657, 120703658, 120703659, 120704244, 120704339, 120704340, 120704717, 120705125, 120705150, 120705248, 120705650, 120706429, 120706430, 120706431, 120706432, 120706434, 120706435, 120706497, 120706644, 120706646, 120706785, 120706786, 120706787, 120706790, 120706791, 120706936, 120706938, 120707128, 120708310, 120709434, 120709457, 120709741, 120710109, 120710338, 120710564, 120710565, 120710710, 120711181, 120712976, 120713340, 120713442; peroxiredoxin 6: 120661970, 120696243.
- 5-O-Caffeoylshikimic acid => Caffeate. 5-O-Caffeoylshikimic acid + H2O <=> Caffeate + Shikimate (R10701, EC 3.1.1.-). Catalysed by caffeoylshikimate esterase: 120646077, 120651404, 120665733, 120665735, 120672412, 120674916, 120685285, 120685809, 120686655, 120690642, 120698953, 120706743, 120707660.

Compounds on the reference map, across all species:
L-Phenylalanine; L-Tyrosine; p-Coumaroyl-CoA; Spermidine; Caffeoyl-CoA; Feruloyl-CoA; Sinapoyl-CoA; trans-Cinnamate; Sinapate; Cinnamoyl-CoA; Coniferyl alcohol; Coniferin; 4-Coumarate; Chlorogenate; Cinnamaldehyde; Sinapine; 1-O-Sinapoyl-beta-D-glucose; Caffeate; Ferulate; Syringin; Sinapyl alcohol; 4-Coumaryl alcohol; Coniferyl aldehyde; Sinapoyl malate; 4-Coumaroylshikimate; 3-(2-Carboxyethenyl)-cis,cis-muconate; 4-Hydroxycinnamyl aldehyde; Sinapoyl aldehyde; 5-Hydroxyferulic acid; 4-Hydroxystyrene; 4-Hydroxycinnamyl alcohol 4-D-glucoside; 4-Vinylcatechol; Anethole; 5-O-Caffeoylshikimic acid; Estragole; Eugenol; Methyleugenol; Isoeugenol; Methylisoeugenol; Caffeic aldehyde; 5-Hydroxyferuloyl-CoA; 5-Hydroxyconiferaldehyde; 5-Hydroxyconiferyl alcohol; Caffeyl alcohol; p-Coumaroyl quinic acid; p-Hydroxyphenyl lignin; Guaiacyl lignin; Syringyl lignin; 5-Hydroxy-guaiacyl lignin; Chavicol; N1,N5,N10-Tricoumaroyl spermidine; N1,N5,N10-Tricaffeoyl spermidine; N1,N5,N10-Triferuloyl spermidine; N1,N5,N10-Tri(hydroxyferuloyl) spermidine; N1,N5-Di(hydroxyferuloyl)-N10-sinapoyl spermidine; Coniferyl acetate; Isochavicol; Coumaryl acetate

Name of this pathway: Phenylpropanoid biosynthesis - Panicum virgatum (switchgrass)
KEGG pathway pvir00940
Class: Metabolism > Biosynthesis of other secondary metabolites

Phenylpropanoids are a group of plant secondary metabolites derived from phenylalanine and having a wide variety of functions both as structural and signaling molecules. Phenylalanine is first converted to cinnamic acid by deamination. It is followed by hydroxylation and frequent methylation to generate coumaric acid and other acids with a phenylpropane (C6-C3) unit. Reduction of the CoA-activated carboxyl groups of these acids results in the corresponding aldehydes and alcohols. The alcohols are called monolignols, the starting compounds for biosynthesis of lignin.

Modules complete in this genome:
- Flavanone biosynthesis, phenylalanine => naringenin (M00137)
- Monolignol biosynthesis, phenylalanine/tyrosine => monolignol (M00039)

Related pathways:
- Ubiquinone and other terpenoid-quinone biosynthesis; Phenylalanine, tyrosine and tryptophan biosynthesis; Flavonoid biosynthesis; Stilbenoid, diarylheptanoid and gingerol biosynthesis
